EMBL GEMs Blochmannia endosymbiont of Camponotus Colobopsis obliquus 757: Transport
Organism: Blochmannia endosymbiont of Camponotus Colobopsis obliquus 757
33 reactions and 10 genes.
The model file names no subsystems; reactions are grouped by the subsystem or pathway that their identifiers have in BiGG, VMH, KEGG or MetaCyc, so a group may be only a fragment of its pathway.

1. L-arabinose transport via proton symport
   L-Arabinose [extracellular space] + H+ [extracellular space] <-> L-Arabinose [cytosol] + H+ [cytosol]

2. L aspartate reversible transport via proton symport
   L-Aspartate [extracellular space] + H+ [extracellular space] <-> L-Aspartate [cytosol] + H+ [cytosol]
   Genes: WP_046304488.1

3. Citrate transport via acetate antiport
   Acetate [cytosol] + Citrate [extracellular space] -> Citrate [cytosol] + Acetate [extracellular space]

4. Citrulline reversible transport via proton symport
   H+ [extracellular space] + L-Citrulline [extracellular space] <-> L-Citrulline [cytosol] + H+ [cytosol]

5. COAt
   CoA [extracellular space] <-> CoA [cytosol]

6. Dodecanoate transport via proton symport
   Dodecanoate (n-C12:0) [periplasm] + H+ [periplasm] -> Dodecanoate (n-C12:0) [cytosol] + H+ [cytosol]

7. Dipeptide transport via ABC system  cgly
   ATP [cytosol] + H2O [cytosol] + Cys-Gly [extracellular space] -> ADP [cytosol] + Cys-Gly [cytosol] + H+ [cytosol] + Phosphate [cytosol]

8. DTMP transport inout via proton symport
   DTMP [extracellular space] + H+ [extracellular space] <-> DTMP [cytosol] + H+ [cytosol]

9. Glucose 1 phosphate transport via phosphate antiport
   2 Phosphate [cytosol] + D-Glucose 1-phosphate [extracellular space] -> D-Glucose 1-phosphate [cytosol] + 2 Phosphate [extracellular space]

10. D-galacturonate transport via proton symport, reversible
   D-Galacturonate [extracellular space] + H+ [extracellular space] <-> D-Galacturonate [cytosol] + H+ [cytosol]

11. D-glucosamine transport via PEP:Pyr PTS
   Phosphoenolpyruvate [cytosol] + D-Glucosamine [extracellular space] -> D-Glucosamine 6-phosphate [cytosol] + Pyruvate [cytosol]
   Genes: WP_046305100.1 and WP_046305102.1 and WP_046305104.1 and WP_046305182.1 and WP_046305183.1

12. D-glucose transport via PEP:Pyr PTS
   Phosphoenolpyruvate [cytosol] + D-Glucose [extracellular space] -> D-Glucose 6-phosphate [cytosol] + Pyruvate [cytosol]
   Genes: WP_046305100.1 and WP_046305102.1 and WP_046305104.1 and WP_046305182.1 and WP_046305183.1

13. L-glutamine transport via ABC system, EC 3.6.3.21
   ATP [cytosol] + H2O [cytosol] + L-Glutamine [extracellular space] -> ADP [cytosol] + L-Glutamine [cytosol] + H+ [cytosol] + Phosphate [cytosol]

14. L glutamate transport via proton symport  reversible
   L-Glutamate [extracellular space] + H+ [extracellular space] <-> L-Glutamate [cytosol] + H+ [cytosol]
   Genes: WP_046304488.1

15. Glycine betaine transport via proton symport, reversible
   Glycine betaine [extracellular space] + H+ [extracellular space] <-> Glycine betaine [cytosol] + H+ [cytosol]

16. Hexadecanoate transport via proton symport
   H+ [periplasm] + Hexadecanoate (n-C16:0) [periplasm] -> H+ [cytosol] + Hexadecanoate (n-C16:0) [cytosol]

17. Hexanesulfonate transport via ABC system
   ATP [cytosol] + H2O [cytosol] + Hexanesulfonate [extracellular space] -> ADP [cytosol] + H+ [cytosol] + Phosphate [cytosol] + Hexanesulfonate [cytosol]

18. Inositol transport in via proton symport
   H+ [extracellular space] + Myo-Inositol [extracellular space] <-> H+ [cytosol] + Myo-Inositol [cytosol]

19. L-leucine transport in via sodium symport
   L-Leucine [periplasm] + Sodium [periplasm] <-> L-Leucine [cytosol] + Sodium [cytosol]

20. Na+/malate symporter
   L-Malate [extracellular space] + Sodium [extracellular space] -> L-Malate [periplasm] + Sodium [periplasm]

21. D-mannose transport via PEP:Pyr PTS
   Phosphoenolpyruvate [cytosol] + D-Mannose [extracellular space] -> D-Mannose 6-phosphate [cytosol] + Pyruvate [cytosol]
   Genes: WP_046305100.1 and WP_046305102.1 and WP_046305104.1 and WP_046305182.1 and WP_046305183.1

22. Melibiose transport via ABC system (import)
   ATP [cytosol] + H2O [cytosol] + Melibiose [extracellular space] -> ADP [cytosol] + H+ [cytosol] + Melibiose [cytosol] + Phosphate [cytosol]

23. Nickel transport via ABC system, EC 3.6.3.24
   ATP [cytosol] + H2O [cytosol] + Nickel [extracellular space] -> ADP [cytosol] + H+ [cytosol] + Nickel [cytosol] + Phosphate [cytosol]

24. Octadecanoate transport via proton symport
   H+ [periplasm] + Octadecanoate (n-C18:0) [periplasm] -> H+ [cytosol] + Octadecanoate (n-C18:0) [cytosol]

25. Octadecenoate transport via proton symport
   H+ [periplasm] + Octadecenoate (n-C18:1) [periplasm] -> H+ [cytosol] + Octadecenoate (n-C18:1) [cytosol]

26. PACt2r
   H+ [extracellular space] + Phenylacetic acid [extracellular space] <-> H+ [cytosol] + Phenylacetic acid [cytosol]

27. Phosphate transport in/out via three Na+ symporter
   3 Sodium [extracellular space] + Phosphate [extracellular space] -> 3 Sodium [cytosol] + Phosphate [cytosol]

28. Riboflavin transport in via proton symport
   H+ [extracellular space] + Riboflavin [extracellular space] -> H+ [cytosol] + Riboflavin [cytosol]

29. Sulfur diffusion
   Sulfur [extracellular space] <-> Sulfur [cytosol]
   Genes: none (spontaneous)

30. Succinate transport via diffusion (periplasm to cytosol)
   H+ [periplasm] + Succinate [periplasm] -> H+ [cytosol] + Succinate [cytosol]

31. Sulfate transport via ABC system, EC 3.6.3.25
   ATP [cytosol] + H2O [cytosol] + Sulfate [extracellular space] -> ADP [cytosol] + H+ [cytosol] + Phosphate [cytosol] + Sulfate [cytosol]
   Genes: WP_046305184.1 and WP_046305185.1 and WP_046305467.1 and WP_046305469.1

32. Thiosulfate transport via ABC system, EC 3.6.3.25
   ATP [cytosol] + H2O [cytosol] + Thiosulfate [extracellular space] -> ADP [cytosol] + H+ [cytosol] + Phosphate [cytosol] + Thiosulfate [cytosol]
   Genes: WP_046305184.1 and WP_046305185.1 and WP_046305467.1 and WP_046305469.1

33. Tetradecanoate transport via proton symport
   H+ [periplasm] + Tetradecanoate (n-C14:0) [periplasm] -> H+ [cytosol] + Tetradecanoate (n-C14:0) [cytosol]